Methyl-coenzyme M reduction in Methanothermobacter defluvii

Class: One-carbon metabolism. Proteins placed by automatic annotation (unreviewed entries).

Sub-pathway: methane from methyl-coenzyme M
Step 1 of 1: coenzyme-B sulfoethylthiotransferase (EC 2.8.4.1). Genes: C7452_0217 (A0A371NCG4), C7452_0213 (A0A371NCH5), C7452_0248 (A0A371NCJ7), C7452_0250 (A0A371NCK9), C7452_0251 (A0A371NE49), C7452_0216 (A0A371NE86)
  coenzyme B + methyl-coenzyme M = coenzyme M-coenzyme B heterodisulfide + methane [RHEA:12532]
